Menaquinone biosynthesis in Serratia odorifera DSM 4582

Class: Quinol/quinone metabolism. Proteins placed by automatic annotation (unreviewed entries).

Sub-pathway: menaquinol from 1,4-dihydroxy-2-naphthoate
Step 1 of 2: 1,4-dihydroxy-2-naphthoate polyprenyltransferase (EC 2.5.1.74). Genes: menA (HMPREF0758_1170, D4DZ20)
  an all-trans-polyprenyl diphosphate + 1,4-dihydroxy-2-naphthoate + H(+) = a 2-demethylmenaquinol + CO2 + diphosphate [RHEA:26478]
Step 2 of 2: demethylmenaquinone methyltransferase (EC 2.1.1.163); 2-methoxy-6-polyprenyl-1,4-benzoquinol methylase (EC 2.1.1.201). Genes: ubiE (HMPREF0758_1634, D4E0D4)
  a 2-demethylmenaquinol + S-adenosyl-L-methionine = a menaquinol + S-adenosyl-L-homocysteine + H(+) [RHEA:42640]
  a 2-methoxy-6-(all-trans-polyprenyl)benzene-1,4-diol + S-adenosyl-L-methionine = a 5-methoxy-2-methyl-3-(all-trans-polyprenyl)benzene-1,4-diol + S-adenosyl-L-homocysteine + H(+) [RHEA:28286]

Not placed at a step:
Member: o-succinylbenzoate synthase (EC 4.2.1.113). Genes: menC (HMPREF0758_2820, D4E3S0)
  (1R,6R)-6-hydroxy-2-succinyl-cyclohexa-2,4-diene-1-carboxylate = 2-succinylbenzoate + H2O [RHEA:10196]
Member: isochorismate synthase (EC 5.4.4.2). Genes: menF (HMPREF0758_2815, D4E3R5)
  chorismate = isochorismate [RHEA:18985]
Member: 2-succinyl-5-enolpyruvyl-6-hydroxy-3-cyclohexene-1-carboxylic-acid synthase (EC 2.2.1.9). Genes: menD (HMPREF0758_2817, D4E3R7)
  isochorismate + 2-oxoglutarate + H(+) = 5-enolpyruvoyl-6-hydroxy-2-succinyl-cyclohex-3-ene-1-carboxylate + CO2 [RHEA:25593]
Member: 2-succinyl-6-hydroxy-2,4-cyclohexadiene-1-carboxylate synthase (EC 4.2.99.20). Genes: menH (HMPREF0758_2818, D4E3R8)
  5-enolpyruvoyl-6-hydroxy-2-succinyl-cyclohex-3-ene-1-carboxylate = (1R,6R)-6-hydroxy-2-succinyl-cyclohexa-2,4-diene-1-carboxylate + pyruvate [RHEA:25597]
Member: 1,4-dihydroxy-2-naphthoyl-CoA synthase (EC 4.1.3.36). Genes: menB (HMPREF0758_2819, D4E3R9)
  2-succinylbenzoyl-CoA + H(+) = 1,4-dihydroxy-2-naphthoyl-CoA + H2O [RHEA:26562]
